Organism: Sediminibacterium ginsengisoli. Proteins placed by automatic annotation (unreviewed entries).

Member: aldose 1-epimerase (EC 5.1.3.3). Genes: SAMN04488132_104204 (A0A1T4ND14)
  alpha-D-glucose = beta-D-glucose [RHEA:10264]

Pathway: hexose metabolism (carbohydrate metabolism) in Sediminibacterium ginsengisoli.
